Organism: Arachis duranensis
Source: PlantRegMap
Method: promoter motif matches that lie in conserved elements or pass the FunTFBS conservation filter

Targets with a functional binding site (FunTFBS) (242):
Aradu.ZV73M, Aradu.L80D4, Aradu.RHE82, Aradu.TJ08A, Aradu.5NM63, Aradu.YAX06, Aradu.UES68, Aradu.HU8I6, Aradu.UB39J, Aradu.1Z7PM, Aradu.QK85I, Aradu.L5RD0, Aradu.DH7CT, Aradu.L1J51, Aradu.S156I, Aradu.B4YLF, Aradu.P4W2F, Aradu.0GS9T, Aradu.U9IPR, Aradu.B8V9A, Aradu.NSL0R, Aradu.085I9, Aradu.2P8HG, Aradu.V9D7S, Aradu.AW6NB,
Aradu.U77H9, Aradu.B1KF0, Aradu.WE7L7, Aradu.L0YDF, Aradu.H0LYU, Aradu.L542Q, Aradu.UXN6T, Aradu.Q5FHV, Aradu.R2K02, Aradu.X16AU, Aradu.M9FCE, Aradu.DZ6IG, Aradu.S9XBY, Aradu.F8Z1P, Aradu.KUT09, Aradu.0GB26, Aradu.Q03T7, Aradu.M8S2L, Aradu.VV48V, Aradu.JRF6F, Aradu.YH8NY, Aradu.71SKG, Aradu.Q97KS, Aradu.YA6PI, Aradu.2CQ5F,
Aradu.ZQ118, Aradu.Z561G, Aradu.U6TH3, Aradu.2B9FT, Aradu.C3HKT, Aradu.13C05, Aradu.N0IRN, Aradu.ZD40P, Aradu.76D8L, Aradu.B353U, Aradu.V67TA, Aradu.KB1DP, Aradu.VM94P, Aradu.5T28Z, Aradu.RU466, Aradu.BR1UF, Aradu.2DL3C, Aradu.YPV42, Aradu.8WP5Z, Aradu.59RNH, Aradu.D8H5F, Aradu.6L9TM, Aradu.XPZ1I, Aradu.C64A0, Aradu.2V69M,
Aradu.09HBR, Aradu.WHM45, Aradu.MCD22, Aradu.CA6YX, Aradu.888CN, Aradu.R77UT, Aradu.6RE94, Aradu.JK6CF, Aradu.EI6YW, Aradu.KB518, Aradu.69JL5, Aradu.QK77V, Aradu.K44IT, Aradu.ZFX0Z, Aradu.637TZ, Aradu.7N61Y, Aradu.VD3WH, Aradu.VA5QQ, Aradu.A3Q4R, Aradu.T9UI2, Aradu.47FME, Aradu.5MM0E, Aradu.CVP8E, Aradu.ZH9JR, Aradu.2AQ0S,
Aradu.DC55P, Aradu.S7WZG, Aradu.N1T59, Aradu.3RM48, Aradu.6Z7EV, Aradu.583N0, Aradu.0Z5GQ, Aradu.R2B96, Aradu.TM4JI, Aradu.Z4TL3, Aradu.BM68M, Aradu.B4D3A, Aradu.KY2PZ, Aradu.UYR4V, Aradu.U22U9, Aradu.17F9I, Aradu.YUC18, Aradu.1W3A3, Aradu.NUY55, Aradu.1M2X1, Aradu.934TY, Aradu.IF8ID, Aradu.JZT13, Aradu.G22I6, Aradu.DD097,
Aradu.JMD12, Aradu.10WDS, Aradu.XI961, Aradu.QVF0N, Aradu.Q95MC, Aradu.D1LF1, Aradu.2F4XL, Aradu.DZ2GN, Aradu.0603J, Aradu.LBL22, Aradu.P7E0B, Aradu.7Q1J6, Aradu.AKB12, Aradu.QZS0Y, Aradu.Q8TYH, Aradu.V4MMR, Aradu.QKP46, Aradu.Z2HCJ, Aradu.5S8J3, Aradu.48UVV, Aradu.9JQ04, Aradu.EA94B, Aradu.59T83, Aradu.132XZ, Aradu.W9NWV,
Aradu.C6P70, Aradu.HIC8T, Aradu.W4RCV, Aradu.VA2XQ, Aradu.LF7M7, Aradu.1BJ1T, Aradu.SB00U, Aradu.S8XWY, Aradu.0QZ0H, Aradu.3856H, Aradu.D4TKI, Aradu.QIR0Y, Aradu.9645F, Aradu.G8H5M, Aradu.QPB15, Aradu.GWQ57, Aradu.43J56, Aradu.25NPV, Aradu.G7F8E, Aradu.33XZT, Aradu.JGE04, Aradu.Z9QXU, Aradu.Z41UQ, Aradu.M66BW, Aradu.DUE48,
Aradu.V9463, Aradu.PRW75, Aradu.YAN6P, Aradu.29WBI, Aradu.7S7IW, Aradu.WB4GB, Aradu.38JU0, Aradu.7H2NF, Aradu.7S3KY, Aradu.X36Q4, Aradu.T08NC, Aradu.AF9K6, Aradu.F9LPP, Aradu.4HT0K, Aradu.75XZR, Aradu.N5Z06, Aradu.M4V5T, Aradu.03MDB, Aradu.YIV0C, Aradu.P2C14, Aradu.PJ0EM, Aradu.595BH, Aradu.ZRV6N, Aradu.XQF49, Aradu.560A1,
Aradu.V02P7, Aradu.L8VRB, Aradu.9SJ9X, Aradu.CJP01, Aradu.YUY1S, Aradu.H6JMG, Aradu.AD0UP, Aradu.14077, Aradu.T8NVI, Aradu.J9JP2, Aradu.TU38H, Aradu.DQQ0U, Aradu.R6NM7, Aradu.77I9K, Aradu.CZ0XW, Aradu.L7ESN, Aradu.MEI7N, Aradu.TWU0S, Aradu.LW197, Aradu.455QS, Aradu.T3Z68, Aradu.WPE6M, Aradu.NL2WD, Aradu.76095, Aradu.W3DTP,
Aradu.418KR, Aradu.RRR8S, Aradu.95TME, Aradu.8M02Z, Aradu.614QT, Aradu.MF1QL, Aradu.18DC6, Aradu.VB832, Aradu.NT5AR, Aradu.H56YA, Aradu.M999T, Aradu.94BIF, Aradu.BUY04, Aradu.3N04M, Aradu.C4XJQ, Aradu.TM1EU, Aradu.FZ269

Targets with a motif in a conserved element (320):
Aradu.017SJ, Aradu.02MM2, Aradu.03GSH, Aradu.03HGK, Aradu.058P4, Aradu.05WJ3, Aradu.06JB2, Aradu.075C2, Aradu.0GQ4V, Aradu.0J8PV, Aradu.0JV1U, Aradu.0KI78, Aradu.0L9GE, Aradu.0Q088, Aradu.0U5ND, Aradu.0UY83, Aradu.0V7ZE, Aradu.11V2F, Aradu.12J5W, Aradu.142E0, Aradu.14HR7, Aradu.14NHI, Aradu.1A3FB, Aradu.1DA21, Aradu.1F737,
Aradu.1J25G, Aradu.207AR, Aradu.2C47B, Aradu.2L1YZ, Aradu.2Q7VA, Aradu.2VX2Y, Aradu.36LCY, Aradu.37SK5, Aradu.39AKF, Aradu.3BA5T, Aradu.3H48I, Aradu.3L1J2, Aradu.3S8BR, Aradu.41SKQ, Aradu.42VIU, Aradu.43K0P, Aradu.43Z01, Aradu.45CR1, Aradu.4EB0K, Aradu.4G24A, Aradu.4G8YD, Aradu.4NN7Y, Aradu.511PZ, Aradu.542S7, Aradu.543MU,
Aradu.54J14, Aradu.55H8J, Aradu.5C49Z, Aradu.5CR2H, Aradu.5N10F, Aradu.61JFB, Aradu.61ZNR, Aradu.65GB6, Aradu.6G88G, Aradu.6JP4A, Aradu.6M9LZ, Aradu.6PP4L, Aradu.6ZE3A, Aradu.70WP3, Aradu.75JKD, Aradu.776HY, Aradu.79876, Aradu.7JU28, Aradu.7K5LY, Aradu.7KU2A, Aradu.7P5YA, Aradu.7VN3M, Aradu.7XY8V, Aradu.80EW1, Aradu.80EYC,
Aradu.84KC0, Aradu.859SE, Aradu.85LHG, Aradu.88HTG, Aradu.88SWU, Aradu.89LRP, Aradu.8G4YR, Aradu.8T9YS, Aradu.8V76K, Aradu.91SV9, Aradu.920XA, Aradu.92MYK, Aradu.963L7, Aradu.98L07, Aradu.9F0UY, Aradu.9I2RZ, Aradu.9MT7M, Aradu.A0QSC, Aradu.A2DMS, Aradu.A49KD, Aradu.A5CS4, Aradu.A6ZR4, Aradu.A79DM, Aradu.A8RS9, Aradu.AA1T2,
Aradu.ABF0E, Aradu.AE6VJ, Aradu.AS61L, Aradu.AX5BM, Aradu.AXG3B, Aradu.B0A4N, Aradu.B0JG0, Aradu.B4D1B, Aradu.B7KG4, Aradu.BC6IG, Aradu.BD641, Aradu.BK9FC, Aradu.BR6GB, Aradu.C14VV, Aradu.C474I, Aradu.C4M03, Aradu.C5YVP, Aradu.C8AKW, Aradu.CAM8W, Aradu.CTE87, Aradu.CUQ8J, Aradu.CW6HR, Aradu.D3WBN, Aradu.D4WQD, Aradu.D9L3J,
Aradu.DF9NC, Aradu.DJ62L, Aradu.DPF9Q, Aradu.DYR5W, Aradu.E09D3, Aradu.E70EA, Aradu.EHR9Q, Aradu.EPS0C, Aradu.ETS8A, Aradu.EU6TW, Aradu.EW82S, Aradu.F06JI, Aradu.F3KB2, Aradu.F7E8U, Aradu.F9J6B, Aradu.FB1UL, Aradu.FC4WK, Aradu.FJ2EW, Aradu.FKD86, Aradu.FPC2C, Aradu.FR1WN, Aradu.FXP12, Aradu.FZ70I, Aradu.G4IUP, Aradu.G7446,
Aradu.G8T76, Aradu.G9994, Aradu.GF6X9, Aradu.GHK20, Aradu.GLU13, Aradu.H3AX1, Aradu.H6ZW2, Aradu.HE8A8, Aradu.HU29Z, Aradu.HU8ZS, Aradu.HXU0X, Aradu.I5L62, Aradu.I82D5, Aradu.IE2TT, Aradu.IJX5P, Aradu.IT2VY, Aradu.IW8J6, Aradu.J3G31, Aradu.J5RA5, Aradu.J62LJ, Aradu.J822K, Aradu.JFW6W, Aradu.JI7QV, Aradu.JKC5A, Aradu.JZT16,
Aradu.K1UI2, Aradu.K6SA5, Aradu.K8V1Y, Aradu.K9CB7, Aradu.KE4QA, Aradu.KEG9Z, Aradu.KJ6HK, Aradu.KTY6M, Aradu.KU9RW, Aradu.KZ9IF, Aradu.L5Z6S, Aradu.L6VRR, Aradu.L8V4X, Aradu.LCM6X, Aradu.LE48F, Aradu.LK1UG, Aradu.LLA7U, Aradu.LRS86, Aradu.LSK5Q, Aradu.LSL3G, Aradu.LTA3C, Aradu.LXL1K, Aradu.M3Y4T, Aradu.M64BQ, Aradu.MN8BI,
Aradu.MT561, Aradu.MV4ZQ, Aradu.MW4MQ, Aradu.MY8MV, Aradu.MYS8G, Aradu.N1YRP, Aradu.N44D1, Aradu.NBK2Z, Aradu.NF6XD, Aradu.NG7DJ, Aradu.NG7W7, Aradu.NR9LK, Aradu.NT9AZ, Aradu.P3PDP, Aradu.P431U, Aradu.P4HDF, Aradu.P54FB, Aradu.P9H52, Aradu.P9SPT, Aradu.PDC3W, Aradu.PF7M9, Aradu.PP2JR, Aradu.PXZ8J, Aradu.PYL30, Aradu.Q14EI,
Aradu.Q1CYX, Aradu.Q4JCR, Aradu.Q7TCS, Aradu.Q9HBF, Aradu.QIJ36, Aradu.QIZ46, Aradu.QU946, Aradu.QV0NG, Aradu.R0AGT, Aradu.R24NX, Aradu.R72K7, Aradu.RB14Z, Aradu.RC5C1, Aradu.RC75H, Aradu.RDQ06, Aradu.RI7MX, Aradu.RMG12, Aradu.RTF2M, Aradu.RW91L, Aradu.RZM6B, Aradu.S1HAS, Aradu.S69YP, Aradu.S8FCR, Aradu.SA2KN, Aradu.SL14E,
Aradu.SLM5J, Aradu.T3VDH, Aradu.TA7RE, Aradu.TB0L3, Aradu.TF4C3, Aradu.TLG7W, Aradu.TN73S, Aradu.TXI2C, Aradu.U0NY5, Aradu.U5CVT, Aradu.U8C21, Aradu.UD253, Aradu.UEM5G, Aradu.UM03J, Aradu.UVM2A, Aradu.UWD0E, Aradu.UXI37, Aradu.UY4FN, Aradu.V0JK3, Aradu.V3C05, Aradu.V4LAJ, Aradu.V5M8K, Aradu.V7EH0, Aradu.V7UXH, Aradu.V81ZJ,
Aradu.V94NN, Aradu.VB4H3, Aradu.VJ0SY, Aradu.VN4G1, Aradu.VRG75, Aradu.VRW76, Aradu.VY6F6, Aradu.W162D, Aradu.W2R6P, Aradu.W3NUX, Aradu.WC7E6, Aradu.WJ2ZP, Aradu.WTH25, Aradu.X2T4X, Aradu.X3GYY, Aradu.X9SEL, Aradu.XD5SD, Aradu.XNS1F, Aradu.Y681G, Aradu.Y6LUX, Aradu.YC3N7, Aradu.YFT5A, Aradu.YH413, Aradu.YN8EI, Aradu.YSK4E,
Aradu.YYS4H, Aradu.YZH0U, Aradu.Z21S2, Aradu.Z4RIW, Aradu.Z6I4Q, Aradu.Z7D3Q, Aradu.ZA91W, Aradu.ZAK9S, Aradu.ZC0QI, Aradu.ZH7LL, Aradu.ZJ292, Aradu.ZPB6A, Aradu.ZUG9I, Aradu.ZV7LR, Aradu.ZW925, Aradu.ZX312, Aradu.ZY67R, Aradu.ZYM67, Aradu.ZYU9N, Aradu.ZZ1DA

Regulon: Aradu.RC5BB targets
